NAD(+) biosynthesis in Levilactobacillus acidifarinae DSM 19394 = JCM 15949

Class: Cofactor biosynthesis. Proteins placed by automatic annotation (unreviewed entries).

Sub-pathway: nicotinate D-ribonucleotide from nicotinate
Step 1 of 1: nicotinate phosphoribosyltransferase (EC 6.3.4.21). Genes: FD25_GL002068 (A0A0R1LVX4)
  5-phospho-alpha-D-ribose 1-diphosphate + nicotinate + ATP + H2O = nicotinate beta-D-ribonucleotide + ADP + phosphate + diphosphate [RHEA:36163]

Sub-pathway: nicotinate D-ribonucleotide from quinolinate
Step 1 of 1: nicotinate-nucleotide diphosphorylase (carboxylating) (EC 2.4.2.19). Genes: FD25_GL000130 (A0A0R1LQ18)
  nicotinate beta-D-ribonucleotide + CO2 + diphosphate = quinolinate + 5-phospho-alpha-D-ribose 1-diphosphate + 2 H(+) [RHEA:12733]

Sub-pathway: deamido-NAD(+) from nicotinate D-ribonucleotide
Step 1 of 1: nicotinate-nucleotide adenylyltransferase (EC 2.7.7.18). Genes: nadD (FD25_GL000257, A0A0R1LEQ3)
  nicotinate beta-D-ribonucleotide + ATP + H(+) = deamido-NAD(+) + diphosphate [RHEA:22860]

Sub-pathway: NAD(+) from deamido-NAD(+) (ammonia route)
Step 1 of 1: NAD(+) synthase (EC 6.3.1.5). Genes: nadE (FD25_GL002067, A0A0R1LUQ9)
  deamido-NAD(+) + NH4(+) + ATP = AMP + diphosphate + NAD(+) + H(+) [RHEA:21188]
